GMP biosynthesis in Jonesia denitrificans DSM 20603

Class: Purine metabolism. Proteins placed by automatic annotation (unreviewed entries).

Sub-pathway: GMP from XMP (L-Gln route)
Step 1 of 1: GMP synthase (glutamine-hydrolyzing) (EC 6.3.5.2). Genes: guaA (Jden_0650, C7R199)
  XMP + L-glutamine + ATP + H2O = GMP + L-glutamate + AMP + diphosphate + 2 H(+) [RHEA:11680]
